Oligodendrocyte development
Gallus gallus pathway, WikiPathways WP5574
This pathway was inferred from Homo sapiens pathway WP5574.gpml (WP5574_r140799) with a 84.0% conversion rate.
Classified as: neuronal stem cell; signaling pathway; oligodendrocyte; oligodendrocyte precursor cell; signaling pathway pertinent to development

Transcription factor and signaling pathways involved in oligodendrocyte development from neural stem cells through precursor cells to mature oligodendrocytes.

Steps of the pathway (the order is not curated; it follows the arrows of the diagram):
1. Neural Stem Cell leads to Oligodendrocyte precursor cell (stimulated by SOX8, SHH; inhibited by CNTN1; PMID 20887785, 24948802)
2. Oligodendrocyte precursor cell leads to Oligodendrocyte (stimulated by OLIG2, ZNF488, NKX2-2, SOX6, CHD7, SOX2, MBP, MAG, PDGFRA, MYRF, TCF7L2; inhibited by BMP4 (itself inhibited by TCF7L2); PMID 34480425, 30770136, 26290228)
3. NFIA stimulates SOX9 (PMID 26134004)
4. TCF7L2 binds ZBTB33 (PMID 26955760)
5. TCF7L2 binds SOX10 (PMID 26955760)
6. ZBTB33 inhibits CNTN1 (PMID 26955760)
7. CNTN1 inhibits OLIG2 (PMID 23100427)
8. OLIG2 stimulates ZEB2 (PMID 34480425)
9. OLIG2 stimulates CHD7 (PMID 30770136)
10. OLIG2 stimulates ZNF488 (PMID 34480425)
11. OLIG2 inhibits NKX2-2 (PMID 30770136)
12. ZEB2 inhibits ID4 (PMID 34480425)
13. ZEB2 inhibits ID2 (PMID 34480425)
14. ID4 stimulates BMP4 (PMID 34480425)
15. ID2 stimulates BMP4 (PMID 34480425)
16. NKX2-2 inhibits OLIG2 (inhibited by NFATC2; PMID 30770136)
17. NKX2-2 stimulates ZNF24 (PMID 30770136)
18. ZNF24 stimulates SOX10 (PMID 32839322)
19. SOX10 stimulates SOX6 (PMID 34480425)
20. SOX10 stimulates OLIG2 (PMID 30770136)
21. SOX10 stimulates PDGFRA (PMID 34480425)
22. SOX10 stimulates MYRF (PMID 34480425)
23. SOX10 stimulates MAG (PMID 18634568)
24. SOX10 stimulates MBP (PMID 18634568)
25. RELN stimulates CNTN1
26. WNT10A stimulates CNTN1
27. FGF2 inhibits BMP1 (PMID 18682850)
28. FGF2 stimulates SMAD1 (PMID 18682850)
29. BMP1 stimulates SOX9 (PMID 30730593)
30. SMAD1 stimulates OLIG2 (PMID 18682850)
31. PTN inhibits PTPRZ1 (PMID 26338327)
32. PTPRZ1 is converted to CNTN1 (Dephosphorylation; PMID 23100427)
33. CHD8 stimulates OLIG2 (PMID 30770136)
34. CHD8 inhibits SOX2 (PMID 26290228)
35. CHD8 inhibits SOX11 (PMID 26290228)
36. ASCL1 stimulates OLIG2 (PMID 34175456)
37. ASCL1 stimulates SOX10 (PMID 34175456)
38. CSPG4 stimulates PRKCA (PMID 15504744)
39. TMEM98 inhibits MYRF (PMID 30770136)
40. DUSP15 stimulates MYRF (PMID 26955760)
41. DUSP15 stimulates SOX10 (PMID 26955760)
42. EGR2 binds SOX10 (PMID 18634568)
43. EGR2 stimulates MAG (PMID 18634568)
44. EGR2 stimulates MBP (PMID 18634568)
45. HES5 inhibits SOX10 (PMID 34480425)

Also drawn, without a connecting line: LGI1:OPALIN complex; SOX5; OLIG1

Gene products (44): ZBTB33, CHD7, SMAD1, FGF2, SOX6, MBP, LGI1, TCF7L2, SOX10, CHD8, BMP1, CSPG4, TMEM98, ZEB2, ID2, NKX2-2, MYRF, PDGFRA, NFATC2, NFIA, PTPRZ1, HES5, SOX9, MYT1, GLI2, RELN, CNTN1, DUSP15, OLIG2, NKX6-1, SOX2, BMP4, SOX5, SOX11, PRKCA, PTN, ID4, SOX8, ASCL1, NKX2-6, ZNF488, WNT10A, EGR2, SHH

Literature for components:
- ZBTB33: PMID 26955760
- CHD7: PMID 30770136
- SMAD1: PMID 18682850
- FGF2: PMID 18682850
- SOX6: PMID 34480425
- MBP: PMID 18634568
- MAG: PMID 18634568
- LGI1: PMID 39083419
- OLIG1: PMID 15280210
- TCF7L2: PMID 34480425
- SOX10: PMID 30770136
- ZNF24: PMID 30770136
- CHD8: PMID 30770136
- BMP1: PMID 18682850
- CSPG4: PMID 39566199
- TMEM98: PMID 30770136
- ZEB2: PMID 34480425
- ID2: PMID 15280210
- NKX2-2: PMID 20887785
- MYRF: PMID 34480425
- PDGFRA: PMID 34480425
- NFATC2: PMID 30770136
- NFIA: PMID 26134004
- PTPRZ1: PMID 26338327
- HES5: PMID 34480425
- SOX9: PMID 26134004
- MYT1: PMID 20887785
- GLI2: PMID 26134004
- RELN: PMID 33616025
- CNTN1: PMID 23100427
- DUSP15: PMID 27532821
- OLIG2: PMID 34480425
- NKX6-1: PMID 26134004
- SOX2: PMID 26290228
- BMP4: PMID 15280210
- SOX5: PMID 26134004
- SOX11: PMID 35301318
- PRKCA: PMID 15504744
- PTN: PMID 26338327
- ID4: PMID 15280210
- SOX8: PMID 20887785
- OPALIN: PMID 39083419
- ASCL1: PMID 34175456
- CNTN1: PMID 24948802
- NKX2-6: PMID 20887785
- ZNF488: PMID 34480425
- WNT10A: PMID 34980884
- EGR2: PMID 18634568
- OLIG2: PMID 36193754
- NKX2-2: PMID 30770136
- SHH: PMID 38771121
References:
- Liu Y et al. (2021) Reelin promotes oligodendrocyte precursors migration via the Wnt/β-cateninsignaling pathway. Neurol Res. PMID 33616025
- Dai ZM et al. (2014) Stage-specific regulation of oligodendrocyte development by Wnt/β-catenin signaling. J Neurosci. PMID 24948802
- Makagiansar IT et al. (2004) Phosphorylation of NG2 proteoglycan by protein kinase C-alpha regulates polarized membrane distribution and cell motility. J Biol Chem. PMID 15504744
- Miron VE et al. . PMID 20887785
- Liu J et al. (2022) Wnt/β-catenin signalling: function, biological mechanisms, and therapeutic opportunities. Signal Transduct Target Ther. PMID 34980884
- Teng XY et al. (2024) OPALIN is an LGI1 receptor promoting oligodendrocyte differentiation. Proc Natl Acad Sci U S A. PMID 39083419
- Bilican B et al. (2008) Induction of Olig2 precursors by FGF involves BMP signalling blockade at the Smad level. PLoS One. PMID 18682850
- Zhao C et al. (2016) Dual regulatory switch through interactions of Tcf7l2/Tcf4 with stage-specific partners propels oligodendroglial maturation. Nat Commun. PMID 26955760
- Emery B et al. (2015) Transcriptional and Epigenetic Regulation of Oligodendrocyte Development and Myelination in the Central Nervous System. Cold Spring Harb Perspect Biol. PMID 26134004
- Muth KN et al. (2016) The Dual-specificity phosphatase Dusp15 is regulated by Sox10 and Myrf in Myelinating Oligodendrocytes. Glia. PMID 27532821
- Fan C et al. (2023) Identifying an oligodendrocyte enhancer that regulates Olig2 expression. Hum Mol Genet. PMID 36193754
- Kuboyama K et al. (2015) Inactivation of Protein Tyrosine Phosphatase Receptor Type Z by Pleiotrophin Promotes Remyelination through Activation of Differentiation of Oligodendrocyte Precursor Cells. J Neurosci. PMID 26338327
- Samanta J et al. (2004) Interactions between ID and OLIG proteins mediate the inhibitory effects of BMP4 on oligodendroglial differentiation. Development. PMID 15280210
- Zhao C et al. (2015) Sox2 Sustains Recruitment of Oligodendrocyte Progenitor Cells following CNS Demyelination and Primes Them for Differentiation during Remyelination. J Neurosci. PMID 26290228
- McClain CR et al. (2012) Pleiotrophin suppression of receptor protein tyrosine phosphatase-β/ζ maintains the self-renewal competence of fetal human oligodendrocyte progenitor cells. J Neurosci. PMID 23100427
- Sock E et al. (2021) Using the lineage determinants Olig2 and Sox10 to explore transcriptional regulation of oligodendrocyte development. Dev Neurobiol. PMID 34480425
- Zhang K et al. (2022) The Oligodendrocyte Transcription Factor 2 OLIG2 regulates transcriptional repression during myelinogenesis in rodents. Nat Commun. PMID 35301318
- Sood S et al. (2020) CHD8 dosage regulates transcription in pluripotency and early murine neural differentiation. Proc Natl Acad Sci U S A. PMID 32839322
- Nocera S et al. (2024) Activation of Shh/Smo is sufficient to maintain oligodendrocyte precursor cells in an undifferentiated state and is not necessary for myelin formation and (re)myelination. Glia. PMID 38771121
- Bromley-Coolidge S et al. (2024) Cspg4 sculpts oligodendrocyte precursor cell morphology. Differentiation. PMID 39566199
- Cantone M et al. (2019) A gene regulatory architecture that controls region-independent dynamics of oligodendrocyte differentiation. Glia. PMID 30730593
- Jones EA et al. (2007) Interactions of Sox10 and Egr2 in myelin gene regulation. Neuron Glia Biol. PMID 18634568
- Elbaz B et al. . PMID 30770136
- Sueda R et al. . PMID 34175456